PHAs Metabolism in Ensifer sojae CCBAU 05684
Subsystem of EMBL GEMs Ensifer sojae CCBAU 05684, a genome-scale metabolic model of Ensifer sojae CCBAU 05684. It holds 14 reactions and 2 genes.
The model file names no subsystems; reactions are grouped by the subsystem or pathway that their identifiers have in BiGG, VMH, KEGG or MetaCyc, so a group may be only a fragment of its pathway.

reaction | equation | compartment | EC | gene rule | PMID
DPHAPC100 | CoA + C10:0-Medium-chain length Polyhydroxyalkanoate. => (R)-Hydroxydecanoyl-CoA + Medium-chain length Polyhydroxyalkanoate growing. | cytosol | - | WP_034854674.1 | -
PHAPC100 | (R)-Hydroxydecanoyl-CoA + Medium-chain length Polyhydroxyalkanoate growing. => CoA + C10:0-Medium-chain length Polyhydroxyalkanoate. | cytosol | - | WP_034859591.1 | -
PHAPC120 | (R)-3-Hydroxydodecanoyl-CoA + Medium-chain length Polyhydroxyalkanoate growing. => CoA + C12:0-Medium-chain length Polyhydroxyalkanoate. | cytosol | - | WP_034859591.1 | -
DPHAPC120 | CoA + C12:0-Medium-chain length Polyhydroxyalkanoate. => (R)-3-Hydroxydodecanoyl-CoA + Medium-chain length Polyhydroxyalkanoate growing. | cytosol | - | WP_034854674.1 | -
PHAPC121 | (R)-Hydroxydodecanoyl-5-en-CoA + Medium-chain length Polyhydroxyalkanoate growing. => CoA + C12:1-Medium-chain length Polyhydroxyalkanoate. | cytosol | - | WP_034859591.1 | -
DPHAPC121 | CoA + C12:1-Medium-chain length Polyhydroxyalkanoate. => (R)-Hydroxydodecanoyl-5-en-CoA + Medium-chain length Polyhydroxyalkanoate growing. | cytosol | - | WP_034854674.1 | -
PHAPC140 | (R)-3-hydroxytetradecanoyl-coa + Medium-chain length Polyhydroxyalkanoate growing. => CoA + C14:0-Medium-chain length Polyhydroxyalkanoate. | cytosol | - | WP_034859591.1 | -
DPHAPC140 | CoA + C14:0-Medium-chain length Polyhydroxyalkanoate. => (R)-3-hydroxytetradecanoyl-coa + Medium-chain length Polyhydroxyalkanoate growing. | cytosol | - | WP_034854674.1 | -
PHAPC141 | (R)-3-hydroxy-cis-myristol-7-eoyl-CoA + Medium-chain length Polyhydroxyalkanoate growing. => CoA + C14:1-Medium-chain length Polyhydroxyalkanoate. | cytosol | - | WP_034859591.1 | -
DPHAPC141 | CoA + C14:1-Medium-chain length Polyhydroxyalkanoate. => (R)-3-hydroxy-cis-myristol-7-eoyl-CoA + Medium-chain length Polyhydroxyalkanoate growing. | cytosol | - | WP_034854674.1 | -
PHAPC60 | (R)-Hydroxyhexanoyl-CoA + Medium-chain length Polyhydroxyalkanoate growing. => CoA + C6:0-Medium-chain length Polyhydroxyalkanoate | cytosol | - | WP_034859591.1 | -
DPHAPC60 | CoA + C6:0-Medium-chain length Polyhydroxyalkanoate => (R)-Hydroxyhexanoyl-CoA + Medium-chain length Polyhydroxyalkanoate growing. | cytosol | - | WP_034854674.1 | -
PHAPC80 | (R)-Hydroxyoctanoyl-CoA + Medium-chain length Polyhydroxyalkanoate growing. => CoA + C8:0-Medium-chain length Polyhydroxyalkanoate. | cytosol | - | WP_034859591.1 | -
DPHAPC80 | CoA + C8:0-Medium-chain length Polyhydroxyalkanoate. => (R)-Hydroxyoctanoyl-CoA + Medium-chain length Polyhydroxyalkanoate growing. | cytosol | - | WP_034854674.1 | -